Gut microbiome atlas model msp_1836: Nitrotoluene degradation
Organism: unclassified Muribaculaceae (metagenomic species pangenome msp_1836)
3 reactions.
The model file names no subsystems; reactions are grouped by the subsystem or pathway that their identifiers have in BiGG, VMH, KEGG or MetaCyc, so a group may be only a fragment of its pathway.

1. rxn07804, EC 1.-.-.-
   2 NADPH + 2 H+ + Trinitrotoluene → H2O + 2 NADP + 4-Hydroxylamino-2,6-dinitrotoluene  (cytosol)

2. rxn07807, EC 1.-.-.-
   2 NADH + 2 H+ + Trinitrotoluene → H2O + 2 NAD + 4-Hydroxylamino-2,6-dinitrotoluene  (cytosol)

3. rxn07832, EC 1.-.-.-
   2 NADH + 2 H+ + Trinitrotoluene ⇌ H2O + 2 NAD + 2-Hydroxylamino-4,6-dinitrotoluene  (cytosol)